A KEGG organism pathway
Organism: Aeromicrobium yanjiei (Prokaryotes > Bacteria > Actinomycetota > Aeromicrobium)
Derived from the reference map by orthology, which does not show that the pathway is active here.

Reactions
- L-Glutamate => gamma-L-Glutamyl-L-cysteine. ATP + L-Glutamate + L-Cysteine <=> ADP + Orthophosphate + gamma-L-Glutamyl-L-cysteine (R00894, EC 6.3.2.2). Catalysed by glutamate---cysteine ligase / carboxylate-amine ligase: GEV26_02215, GEV26_05095.
- 5-Oxoproline => L-Glutamate. ATP + 5-Oxoproline + 2 H2O <=> ADP + Orthophosphate + L-Glutamate (R00251, EC 3.5.2.9). Catalysed by 5-oxoprolinase (ATP-hydrolysing) subunit A: pxpA (GEV26_14690).
- Glutathione => Cys-Gly + L-Glutamate. Glutathione + H2O <=> Cys-Gly + L-Glutamate (R00494, EC 3.4.19.13). Catalysed by gamma-glutamyltranspeptidase / glutathione hydrolase: ggt (GEV26_13210), GEV26_14575.
- Cys-Gly => Glycine + L-Cysteine. Cys-Gly + H2O <=> L-Cysteine + Glycine (R00899, EC 3.4.11.1, 3.4.11.2). Catalysed by leucyl aminopeptidase: GEV26_06635; aminopeptidase N: pepN (GEV26_05090).
- Glutathione + L-Amino acid => (5-L-Glutamyl)-L-amino acid + Cys-Gly. Glutathione + L-Amino acid <=> Cys-Gly + (5-L-Glutamyl)-L-amino acid (R01262, EC 2.3.2.2). Catalysed by gamma-glutamyltranspeptidase / glutathione hydrolase: ggt, GEV26_14575.
- R-S-Glutathione => R-S-Cysteinylglycine + L-Glutamate. R-S-Glutathione + H2O <=> R-S-Cysteinylglycine + L-Glutamate (R03916, EC 2.3.2.2). Catalysed by gamma-glutamyltranspeptidase / glutathione hydrolase: ggt, GEV26_14575.
- R-S-Cysteinylglycine => S-Substituted L-cysteine + Glycine. R-S-Cysteinylglycine + H2O <=> S-Substituted L-cysteine + Glycine (R04951, EC 3.4.11.1, 3.4.11.2). Catalysed by leucyl aminopeptidase: GEV26_06635; aminopeptidase N: pepN.
- NADP+ => NADPH. Isocitrate + NADP+ <=> 2-Oxoglutarate + CO2 + NADPH + H+ (R00267, EC 1.1.1.42). Catalysed by isocitrate dehydrogenase: GEV26_14440.
- NADP+ => NADPH. 6-Phospho-D-gluconate + NADP+ <=> D-Ribulose 5-phosphate + CO2 + NADPH + H+ (R01528, EC 1.1.1.44). Catalysed by 6-phosphogluconate dehydrogenase: gnd (GEV26_00245).
- NADP+ => NADPH. beta-D-Glucose 6-phosphate + NADP+ <=> D-Glucono-1,5-lactone 6-phosphate + NADPH + H+ (R02736, EC 1.1.1.363, 1.1.1.49). Catalysed by glucose-6-phosphate 1-dehydrogenase: GEV26_07915, zwf (GEV26_14535), zwf (GEV26_14590).

Compounds on the reference map, across all species
NADPH; NADP+; Acetyl-CoA; L-Glutamate; Glycine; Glutathione; Ascorbate; L-Ornithine; L-Cysteine; Glutathione disulfide; Putrescine; L-Amino acid; Spermidine; gamma-L-Glutamyl-L-cysteine; Spermine; RX; Cys-Gly; Cadaverine; 5-Oxoproline; Trypanothione; R-S-Glutathione; Trypanothione disulfide; Bis-gamma-glutamylcystine; (5-L-Glutamyl)-L-amino acid; Dehydroascorbate; S-Substituted L-cysteine; S-Substituted N-acetyl-L-cysteine; R-S-Cysteinylglycine; Glutathionylspermidine; Glutathionylspermine; Bis(glutathionyl)spermine; Bis(glutathionyl)spermine disulfide; Aminopropylcadaverine; Glutathionylaminopropylcadaverine; Homotrypanothione; Homotrypanothione disulfide; Tryparedoxin; Tryparedoxin disulfide

This pathway is Glutathione metabolism - Aeromicrobium yanjiei.
KEGG pathway aef00480
Class: Metabolism > Metabolism of other amino acids

Related pathways
- Arginine biosynthesis; Alanine, aspartate and glutamate metabolism; Cysteine and methionine metabolism; Taurine and hypotaurine metabolism; Cyanoamino acid metabolism
